Glycogen biosynthesis in Hypsizygus marmoreus

Class: Glycan biosynthesis. Proteins placed by automatic annotation (unreviewed entries).

Member: glycogen(starch) synthase (EC 2.4.1.11). Genes: Hypma_003319 (A0A369J2F6), GSY2 (Hypma_003343, A0A369J6E2), gsy-1 (Hypma_010562, A0A369JMB9)
  [(1->4)-alpha-D-glucosyl](n) + UDP-alpha-D-glucose = [(1->4)-alpha-D-glucosyl](n+1) + UDP + H(+) [RHEA:18549]
Other members. Genes: GLC3 (Hypma_012768, A0A369JL46)
